7-cyano-7-deazaguanine biosynthesis in Methanotorris igneus Kol 5

Class: Purine metabolism. Proteins placed by automatic annotation (unreviewed entries).

Member: 7-carboxy-7-deazaguanine synthase (EC 4.3.99.3). Genes: queE (Metig_1033, F6BDL4)
  6-carboxy-5,6,7,8-tetrahydropterin + H(+) = 7-carboxy-7-carbaguanine + NH4(+) [RHEA:27974]
Member: 7-cyano-7-deazaguanine synthase (EC 6.3.4.20). Genes: queC (Metig_1149, F6BDX7)
  7-carboxy-7-carbaguanine + NH4(+) + 2 ATP = 7-cyano-7-carbaguanine + 2 AMP + 2 diphosphate + 2 H(+) [RHEA:27982]
